Lysine degradation in Sclerotinia sclerotiorum (strain ATCC 18683 / 1980 / Ss-1)
Subsystem of Path2Models BMID000000141736, a genome-scale metabolic model of Sclerotinia sclerotiorum (strain ATCC 18683 / 1980 / Ss-1). It holds 18 reactions and 21 genes.
The model assigns no subsystems; reactions are grouped by the KEGG pathway of their KEGG reaction, so a group may be only a fragment of its pathway. Arrows are two-way because the pipeline did not curate directions.

1. (S)-3-Hydroxybutanoyl-CoA hydro-lyase (MNXR1863_i), EC 4.2.1.-, 4.2.1.116, 4.2.1.17, 4.2.1.55
   H2O + crotonoyl-CoA(4-) ⇌ (S)-3-hydroxybutanoyl-CoA(4-)  (intracellular)
   Genes: SS1G_00237

2. (S)-3-Hydroxybutanoyl-CoA:NAD+ oxidoreductase (MNXR2899_i), EC 1.1.1.157, 1.1.1.211, 1.1.1.35
   H(+) + NADH(2-) + acetoacetyl-CoA(4-) ⇌ (S)-3-hydroxybutanoyl-CoA(4-) + NAD(+)  (intracellular)
   Genes: SS1G_00672

3. N6-(L-1,3-Dicarboxypropyl)-L-lysine:NAD+ oxidoreductase (L-lysine-forming) (MNXR4761_i), EC 1.5.1.7
   H2O + L-saccharopine + NAD(+) ⇌ H(+) + NADH(2-) + 2-oxoglutarate + L-lysinium(1+)  (intracellular)
   Genes: SS1G_06166

4. L-2-aminoadipate:2-oxoglutarate aminotransferase (MNXR30562_i), EC 2.6.1.39
   2-oxoglutarate + L-2-aminoadipate ⇌ 2-oxoadipate(2-) + L-glutamate  (intracellular)
   Genes: SS1G_10035

5. 2-Oxoadipate:lipoamde 2-oxidoreductase(decarboxylating and acceptor-succinylating) (MNXR48472_i), EC 1.2.4.2
   2 H(+) + 2-oxoadipate(2-) + Enzyme N6-(lipoyl)lysine ⇌ CO(2) + [Dihydrolipoyllysine-residue succinyltransferase] S-glutaryldihydrolipoyllysine  (intracellular)
   Genes: SS1G_05934

6. Glutaryl-CoA:dihydrolipoamide S-succinyltransferase (MNXR15077_i), EC 2.3.1.61
   dihydrolipoylprotein + glutaryl-CoA(5-) ⇌ CoA + [Dihydrolipoyllysine-residue succinyltransferase] S-glutaryldihydrolipoyllysine  (intracellular)
   Genes: SS1G_10957

7. Glutaryl-CoA:(acceptor) 2,3-oxidoreductase (decarboxylating) (MNXR58248_i), EC 1.3.8.6, 1.3.99.7
   CO(2) + crotonoyl-CoA(4-) + a reduced electron-transfer flavoprotein ⇌ Electron-transferring flavoprotein + glutaryl-CoA(5-)  (intracellular)
   Genes: SS1G_11174

8. N6-(L-1,3-Dicarboxypropyl)-L-lysine:NADP+ oxidoreductase (MNXR32358_i), EC 1.5.1.10, 1.5.1.9
   H2O + L-saccharopine + NADP(+) ⇌ H(+) + allysine zwitterion + NADPH + L-glutamate  (intracellular)
   Genes: SS1G_13213

9. L-2-Aminoadipate-6-semialdehyde:NAD+ 6-oxidoreductase (MNXR321_i), EC 1.2.1.-, 1.2.1.31
   H2O + allysine zwitterion + NAD(+) ⇌ 2 H(+) + NADH(2-) + L-2-aminoadipate  (intracellular)
   Genes: SS1G_08185

10. L-2-Aminoadipate-6-semialdehyde:NADP+ 6-oxidoreductase (MNXR5503_i), EC 1.2.1.31
   H2O + allysine zwitterion + NADP(+) ⇌ 2 H(+) + L-2-aminoadipate + NADPH  (intracellular)
   Genes: SS1G_08185

11. N6-(L-1,3-Dicarboxypropyl)-L-lysine:NAD+ oxidoreductase (MNXR32776_i), EC 1.5.1.9
   H2O + L-saccharopine + NAD(+) ⇌ H(+) + NADH(2-) + allysine zwitterion + L-glutamate  (intracellular)
   Genes: SS1G_13213

12. Butanoyl-CoA:(acceptor) 2,3-oxidoreductase (MNXR410_i), EC 1.3.1.44, 1.3.8.1, 1.3.99.2
   H(+) + NADH(2-) + crotonoyl-CoA(4-) ⇌ butanoyl-CoA + NAD(+)  (intracellular)
   Genes: SS1G_01952 or SS1G_08821 or SS1G_10238

13. N6-(L-1,3-Dicarboxypropyl)-L-lysine:NADP+ oxidoreductase (L-lysine-forming) (MNXR4762_i), EC 1.5.1.7, 1.5.1.8
   H2O + L-saccharopine + NADP(+) ⇌ H(+) + 2-oxoglutarate + NADPH + L-lysinium(1+)  (intracellular)
   Genes: SS1G_06166

14. L-Lysine 2,3-aminomutase (MNXR3345_i), EC 5.4.3.2
   L-lysinium(1+) ⇌ (3S)-3,6-diammoniohexanoate  (intracellular)
   Genes: SS1G_07889

15. Acetyl-CoA:acetyl-CoA C-acetyltransferase (MNXR341_i), EC 2.3.1.16, 2.3.1.9
   CoA + acetoacetyl-CoA(4-) ⇌ 2 acetyl-CoA(4-)  (intracellular)
   Genes: SS1G_02923 or SS1G_12152

16. S-adenosyl-L-methionine:cytochrome-c-L-lysine N6-methyltransferase (MNXR3350_i), EC 2.1.1.43, 2.1.1.59, 2.1.1.60
   S-adenosyl-L-homocysteine + Protein N6,N6,N6-trimethyl-L-lysine ⇌ S-adenosyl-L-methionine + protein N6,N6-dimethyl-L-lysine  (intracellular)
   Genes: SS1G_01550 or SS1G_03070 or SS1G_03126 or SS1G_04018 or SS1G_07089 or SS1G_08939

17. S-adenosyl-L-methionine:cytochrome-c-L-lysine N6-methyltransferase (MNXR59727_i), EC 2.1.1.43, 2.1.1.59, 2.1.1.60
   S-adenosyl-L-homocysteine + protein N6,N6-dimethyl-L-lysine ⇌ S-adenosyl-L-methionine + Protein N6-methyl-L-lysine  (intracellular)
   Genes: SS1G_01550 or SS1G_03070 or SS1G_03126 or SS1G_04018 or SS1G_07089 or SS1G_08939

18. R03875 (MNXR59554_i), EC 2.1.1.43, 2.1.1.59, 2.1.1.60
   H(+) + S-adenosyl-L-homocysteine + Protein N6-methyl-L-lysine ⇌ S-adenosyl-L-methionine + Protein lysine  (intracellular)
   Genes: SS1G_01550 or SS1G_03070 or SS1G_03126 or SS1G_04018 or SS1G_07089 or SS1G_08939